Path2Models BMID000000141169: Glycolysis / Gluconeogenesis
Organism: Geobacter sp. (strain M21)
42 reactions and 80 genes.
The model assigns no subsystems; reactions are grouped by the KEGG pathway of their KEGG reaction, so a group may be only a fragment of its pathway. Arrows are two-way because the pipeline did not curate directions.

- H(+) + D-fructofuranose 1,6-bisphosphate(4-) + ADP <-> ATP + beta-D-fructofuranose 6-phosphate(2-) in the intracellular. ATP:D-fructose-6-phosphate 1-phosphotransferase (EC 2.7.1.11), encoded by GM21_1031 or GM21_1236 or GM21_1392 or GM21_1769 or GM21_1808 or MetaCyc_GHKM_1054_MONOMER or MetaCyc_GHKM_1262_MONOMER or MetaCyc_GHKM_1421_MONOMER or MetaCyc_GHKM_1801_MONOMER.
- H2O + D-fructofuranose 1,6-bisphosphate(4-) <-> beta-D-fructofuranose 6-phosphate(2-) + phosphate in the intracellular. D-Fructose-1,6-bisphosphate 1-phosphohydrolase (EC 3.1.3.11), encoded by GM21_1808 or GM21_1031 or GM21_1236 or GM21_1392 or GM21_1769 or MetaCyc_GHKM_1840_MONOMER.
- beta-D-fructofuranose 6-phosphate(2-) <-> alpha-D-glucose 6-phosphate(2-) in the intracellular. alpha-D-Glucose 6-phosphate ketol-isomerase (EC 5.3.1.9), encoded by GM21_3479 or MetaCyc_GHKM_3553_MONOMER.
- alpha-D-glucose 6-phosphate(2-) <-> beta-D-glucose 6-phosphate(2-) in the intracellular. alpha-D-Glucose 6-phosphate ketol-isomerase (EC 5.1.3.15, 5.3.1.9), encoded by GM21_3479.
- beta-D-fructofuranose 6-phosphate(2-) <-> beta-D-glucose 6-phosphate(2-) in the intracellular. D-glucose-6-phosphate aldose-ketose-isomerase (EC 5.3.1.9), encoded by GM21_3479 or MetaCyc_GHKM_3553_MONOMER.
- H(+) + beta-D-glucose 6-phosphate(2-) + ADP <-> beta-D-glucose + ATP in the intracellular. ATP:beta-D-glucose 6-phosphotransferase (EC 2.7.1.1, 2.7.1.2), encoded by GM21_2219 or GM21_2957 or MetaCyc_GHKM_2257_MONOMER.
- beta-D-glucose + an oligophosphate <-> an oligophosphate + beta-D-glucose 6-phosphate(2-) in the intracellular. Polyphosphate:D-glucose 6-phosphotransferase (EC 2.7.1.63), encoded by GM21_2219 or GM21_2957.
- an oligophosphate + alpha-D-glucose <-> an oligophosphate + alpha-D-glucose 6-phosphate(2-) in the intracellular. Polyphosphate:D-glucose 6-phosphotransferase (EC 2.7.1.63), encoded by GM21_2219 or GM21_2957.
- H(+) + alpha-D-glucose 6-phosphate(2-) + ADP <-> ATP + alpha-D-glucose in the intracellular. ATP:alpha-D-glucose 6-phosphotransferase (EC 2.7.1.1, 2.7.1.2), encoded by GM21_2219 or GM21_2957.
- H2O + alpha-D-glucose 6-phosphate(2-) <-> phosphate + alpha-D-glucose in the intracellular. alpha-D-Glucose 6-phosphate phosphohydrolase (EC 3.1.3.9), encoded by GM21_2219 or GM21_2957.
- H(+) + AMP + alpha-D-glucose 6-phosphate(2-) <-> ADP + alpha-D-glucose in the intracellular. ADP:D-glucose 6-phosphotransferase (EC 2.7.1.147), encoded by GM21_2219 or GM21_2957.
- beta-D-glucose <-> alpha-D-glucose in the intracellular. D-glucose 1-epimerase (EC 5.1.3.3), no gene assigned.
- alpha-D-glucose 6-phosphate(2-) <-> alpha-D-glucose 1-phosphate(2-) in the intracellular. alpha-D-Glucose 1-phosphate 1,6-phosphomutase (EC 5.4.2.10, 5.4.2.2, 5.4.2.5, 5.4.2.6, 5.4.2.8), encoded by MetaCyc_GHKM_2692_MONOMER or MetaCyc_GHKM_4126_MONOMER.
- H(+) + AMP + beta-D-glucose 6-phosphate(2-) <-> beta-D-glucose + ADP in the intracellular. ADP:D-glucose 6-phosphotransferase (EC 2.7.1.147), encoded by GM21_2219 or GM21_2957.
- H(+) + AMP + D-fructofuranose 1,6-bisphosphate(4-) <-> ADP + beta-D-fructofuranose 6-phosphate(2-) in the intracellular. ADP:D-fructose-6-phosphate 1-phosphotransferase (EC 2.7.1.146), encoded by GM21_1031 or GM21_1236 or GM21_1392 or GM21_1769 or GM21_1808.
- H(+) + NADPH + acetaldehyde <-> ethanol + NADP(+) in the intracellular. Ethanol:NADP+ oxidoreductase (EC 1.1.1.1, 1.1.1.184, 1.1.1.191, 1.1.1.2, 1.1.1.21, 1.1.1.215, 1.1.1.263, 1.1.1.265, 1.1.1.283, 1.1.1.71, 1.1.1.72, 1.1.1.79, 1.1.1.91), encoded by GM21_2932.
- H(+) + NADH(2-) + acetaldehyde <-> ethanol + NAD(+) in the intracellular. ethanol:NAD+ oxidoreductase (EC 1.1.1.1, 1.1.1.6, 1.1.1.71, 1.1.1.78), encoded by GM21_2932.
- 2 H(+) + 2 ferrocytochrome c + acetaldehyde <-> 2 ferricytochrome c + ethanol in the intracellular. ethanol:cytochrome c oxidoreductase (EC 1.1.2.8), encoded by GM21_2932.
- 2 H(+) + 2 a reduced cytochrome cL + acetaldehyde <-> ethanol + 2 Cytochrome cL in the intracellular. ethanol:cytochrome c oxidoreductase (EC 1.1.2.7), encoded by GM21_2932.
- H(+) + NADH(2-) + 3-phosphonato-D-glyceroyl phosphate(4-) <-> D-glyceraldehyde 3-phosphate + NAD(+) + phosphate in the intracellular. D-glyceraldehyde-3-phosphate:NAD+ oxidoreductase (phosphorylating) (EC 1.2.1.12, 1.2.1.13, 1.2.1.59), encoded by GM21_1884 or GM21_3873 or MetaCyc_GHKM_1919_MONOMER or MetaCyc_GHKM_3949_MONOMER.
- glycerone phosphate <-> D-glyceraldehyde 3-phosphate in the intracellular. D-glyceraldehyde-3-phosphate aldose-ketose-isomerase (EC 5.3.1.1), encoded by GM21_1882 or MetaCyc_GHKM_1917_MONOMER.
- H2O + NADP(+) + D-glyceraldehyde 3-phosphate <-> 2 H(+) + 3-phospho-D-glycerate + NADPH in the intracellular. D-glyceraldehyde 3-phosphate:NADP+ oxidoreductase (EC 1.2.1.9), encoded by GM21_2515 or GM21_0304 or GM21_0904 or GM21_2810 or GM21_2933.
- 3-phospho-D-glycerate <-> 2-phospho-D-glycerate in the intracellular. 2-Phospho-D-glycerate 2,3-phosphomutase (EC 5.4.2.1, 5.4.2.4), encoded by GM21_2331 or GM21_3570 or GM21_3858 or MetaCyc_GHKM_3934_MONOMER or MetaCyc_GHKM_2372_MONOMER.
- H2O + phosphoenolpyruvate <-> 2-phospho-D-glycerate in the intracellular. 2-phospho-D-glycerate hydro-lyase (phosphoenolpyruvate-forming) (EC 4.2.1.11), encoded by GM21_3264 or MetaCyc_GHKM_3323_MONOMER.
- 3-phosphonato-D-glyceroyl phosphate(4-) + ADP <-> 3-phospho-D-glycerate + ATP in the intracellular. ATP:3-phospho-D-glycerate 1-phosphotransferase (EC 2.7.2.3), encoded by GM21_1883 or MetaCyc_GHKM_1918_MONOMER.
- 2 H(+) + 3-phospho-D-glycerate + 2 reduced ferredoxin <-> 2 oxidized ferredoxin + H2O + D-glyceraldehyde 3-phosphate in the intracellular. D-glyceraldehyde-3-phosphate:ferredoxin oxidoreductase (EC 1.2.7.5, 1.2.7.6), encoded by GM21_0304 or GM21_0904 or GM21_2810 or GM21_2933 or GM21_2515.
- H(+) + 3-phosphonato-D-glyceroyl phosphate(4-) + NADPH <-> NADP(+) + D-glyceraldehyde 3-phosphate + phosphate in the intracellular. D-glyceraldehyde-3-phosphate:NADP+ oxidoreductase (phosphorylating) (EC 1.2.1.13, 1.2.1.59), encoded by GM21_1884 or GM21_3873.
- D-fructofuranose 1,6-bisphosphate(4-) <-> D-glyceraldehyde 3-phosphate + glycerone phosphate in the intracellular. D-fructose-1,6-bisphosphate D-glyceraldehyde-3-phosphate-lyase (glycerone-phosphate-forming) (EC 4.1.2.13), no gene assigned.
- H(+) + CO(2) + reduced ferredoxin + acetyl-CoA(4-) <-> CoA + oxidized ferredoxin + pyruvate in the intracellular. pyruvate:ferredoxin 2-oxidoreductase (CoA-acetylating) (EC 1.2.7.-, 1.2.7.1), encoded by GM21_0475 or GM21_0476 or GM21_0477 or GM21_0718 or GM21_1967 or GM21_1973 or GM21_1974 or GM21_3566 or GM21_0192 or GM21_4125 or MetaCyc_GHKM_196_MONOMER or MetaCyc_GHKM_1200_MONOMER or MetaCyc_GHKM_1357_MONOMER or MetaCyc_GHKM_2904_MONOMER or MetaCyc_GHKM_4201_MONOMER.
- H(+) + H(+) + pyruvate + Thiamine diphosphate <-> CO(2) + 2-Hydroxyethyl-ThPP in the intracellular. pyruvate:thiamin diphosphate acetaldehydetransferase (decarboxylating) (EC 1.2.4.1, 2.2.1.6, 4.1.1.1), encoded by GM21_0475 or GM21_0476 or GM21_1967 or GM21_1973 or GM21_1495 or GM21_1496 or GM21_0477 or GM21_0718 or GM21_1974 or GM21_3566 or MetaCyc_GHKM_485_MONOMER or MetaCyc_GHKM_2002_MONOMER.
- H(+) + [Dihydrolipoyllysine-residue acetyltransferase] S-acetyldihydrolipoyllysine + Thiamine diphosphate <-> 2-Hydroxyethyl-ThPP + Enzyme N6-(lipoyl)lysine in the intracellular. R03270 (EC 1.2.4.1), encoded by GM21_0475 or GM21_0476 or GM21_1967 or GM21_1973 or GM21_0477 or GM21_0718 or GM21_1974 or GM21_3566.
- H(+) + NADH(2-) + Enzyme N6-(lipoyl)lysine <-> dihydrolipoylprotein + NAD(+) in the intracellular. enzyme N6-(dihydrolipoyl)lysine:NAD+ oxidoreductase (EC 1.8.1.4), encoded by GM21_0718 or GM21_3566 or GM21_0716 or GM21_0717 or GM21_1174 or GM21_1175 or GM21_1176 or GM21_1177 or GM21_1326 or GM21_1327 or GM21_1328 or GM21_1329 or GM21_0475 or GM21_0476 or GM21_0477 or GM21_1967 or GM21_1973 or GM21_1974.
- dihydrolipoylprotein + acetyl-CoA(4-) <-> CoA + [Dihydrolipoyllysine-residue acetyltransferase] S-acetyldihydrolipoyllysine in the intracellular. acetyl-CoA:enzyme N6-(dihydrolipoyl)lysine S-acetyltransferase (EC 2.3.1.12), encoded by GM21_0477 or GM21_1974 or GM21_0475 or GM21_0476 or GM21_0718 or GM21_1967 or GM21_1973 or GM21_3566.
- H2O + acetaldehyde + NAD(+) <-> 2 H(+) + NADH(2-) + acetate in the intracellular. Acetaldehyde:NAD+ oxidoreductase (EC 1.17.1.4, 1.2.1.18, 1.2.1.19, 1.2.1.21, 1.2.1.22, 1.2.1.24, 1.2.1.28, 1.2.1.3, 1.2.1.31, 1.2.1.32, 1.2.1.36, 1.2.1.39, 1.2.1.41, 1.2.1.46, 1.2.1.47, 1.2.1.48, 1.2.1.5, 1.2.1.69, 1.2.1.8, 1.5.1.12), encoded by MetaCyc_GHKM_2558_MONOMER.
- diphosphate(3-) + AMP + acetyl-CoA(4-) <-> CoA + acetate + ATP in the intracellular. Acetate:CoA ligase (AMP-forming) (EC 6.2.1.1), encoded by MetaCyc_GHKM_2869_MONOMER.
- CoA + acetate + ATP <-> acetyl-CoA(4-) + ADP + phosphate in the intracellular. Acetate:CoA ligase (ADP-forming) (EC 6.2.1.13), encoded by MetaCyc_GHKM_2910_MONOMER.
- H(+) + NADH(2-) + pyruvate <-> (S)-lactate + NAD(+) in the intracellular. (S)-Lactate:NAD+ oxidoreductase (EC 1.1.1.27), encoded by MetaCyc_GHKM_1353_MONOMER.
- H(+) + oxaloacetate + GTP <-> CO(2) + GDP(2-) + phosphoenolpyruvate in the intracellular. GTP:oxaloacetate carboxy-lyase (adding GTP;phosphoenolpyruvate-forming) (EC 4.1.1.32), encoded by GM21_0749 or GM21_0209 or GM21_0748 or MetaCyc_GHKM_765_MONOMER.
- H(+) + CO(2) + phosphoenolpyruvate + IDP <-> ITP(3-) + oxaloacetate in the intracellular. ITP:oxaloacetate carboxy-lyase (adding ITP; phosphoenolpyruvate-forming) (EC 4.1.1.32, 4.1.1.49), encoded by GM21_0749 or GM21_0209 or GM21_0748.
- CO(2) + ADP + phosphoenolpyruvate <-> ATP + oxaloacetate in the intracellular. ATP:oxaloacetate carboxy-lyase (transphosphorylating;phosphoenolpyruvate-forming) (EC 4.1.1.49), encoded by GM21_0748 or GM21_0209 or GM21_0749 or MetaCyc_GHKM_764_MONOMER.
- pyruvate + ATP <-> H(+) + ADP + phosphoenolpyruvate in the intracellular. ATP:pyruvate 2-O-phosphotransferase (EC 2.7.1.40), encoded by GM21_3093 or GM21_2559 or MetaCyc_GHKM_3144_MONOMER.
- H(+) + 2,3-bisphosphonato-D-glycerate(5-) <-> 3-phosphonato-D-glyceroyl phosphate(4-) in the intracellular. 3-phospho-D-glycerate 1,2-phosphomutase (EC 5.4.2.1, 5.4.2.4), encoded by MetaCyc_GHKM_3934_MONOMER or MetaCyc_GHKM_3645_MONOMER.